Naphthalene degradation - Pseudomonas koreensis
KEGG pathway pkr00626
Organism: Pseudomonas koreensis (Prokaryotes > Bacteria > other Gammaproteobacteria > Pseudomonas)
Derived from the reference map by orthology, which does not show that the pathway is active here.
Class: Metabolism > Xenobiotics biodegradation and metabolism

Reactions:
Salicylate => Catechol. Salicylate + Oxygen + NADH + H+ <=> Catechol + CO2 + NAD+ + H2O (R00818, EC 1.14.13.1). Catalysed by salicylate hydroxylase: AYO71_16495.
3-Methylsalicylate => 2,3-Dihydroxytoluene. 3-Methylsalicylate + Oxygen + NADH + H+ <=> 2,3-Dihydroxytoluene + NAD+ + CO2 + H2O (R06915, EC 1.14.13.1). Catalysed by salicylate hydroxylase: AYO71_16495.
1-Hydroxymethylnaphthalene => 1-Naphthaldehyde. 1-Hydroxymethylnaphthalene + NAD+ <=> 1-Naphthaldehyde + NADH + H+ (R06917, EC 1.1.1.1). Catalysed by S-(hydroxymethyl)glutathione dehydrogenase / alcohol dehydrogenase: AYO71_08365; alcohol dehydrogenase: AYO71_09260.
(2-Naphthyl)methanol => 2-Naphthaldehyde. (2-Naphthyl)methanol + NAD+ <=> 2-Naphthaldehyde + NADH + H+ (R06927, EC 1.1.1.1). Catalysed by S-(hydroxymethyl)glutathione dehydrogenase / alcohol dehydrogenase: AYO71_08365; alcohol dehydrogenase: AYO71_09260.
4-Hydroxymethylsalicylate => 4-Hydroxymethylcatechol. 4-Hydroxymethylsalicylate + Oxygen + NADH + H+ <=> 4-Hydroxymethylcatechol + NAD+ + H2O + CO2 (R06936, EC 1.14.13.1). Catalysed by salicylate hydroxylase: AYO71_16495.
4-Methylsalicylate => 4-Methylcatechol. 4-Methylsalicylate + Oxygen + NADH + H+ <=> 4-Methylcatechol + NAD+ + H2O + CO2 (R06939, EC 1.14.13.1). Catalysed by salicylate hydroxylase: AYO71_16495.
